MapMan bin: Coenzyme metabolism > coenzyme A biosynthesis > pantothenate biosynthesis
Species: Digitaria exilis
Database: MapMan bin assignment (PLAZA 5.0)
Identifier: 7.4.1
Parent bin: Coenzyme metabolism > coenzyme A biosynthesis
Child terms with annotated genes: Coenzyme metabolism > coenzyme A biosynthesis > pantothenate biosynthesis > ketopantoate hydroxymethyltransferase (5); Coenzyme metabolism > coenzyme A biosynthesis > pantothenate biosynthesis > pantoate:beta-alanine ligase (3)

Coenzyme metabolism > coenzyme A biosynthesis > pantothenate biosynthesis > ketopantoate hydroxymethyltransferase (5):
Dexi5A01G0001290, DexiUA01G0024010, Dexi5B01G0001150, Dexi5B01G0001160, Dexi5A01G0001300

Coenzyme metabolism > coenzyme A biosynthesis > pantothenate biosynthesis > pantoate:beta-alanine ligase (3):
- Dexi9A01G0000880
- Dexi9B01G0000800
- DexiUA01G0024010
